A KEGG organism pathway
Organism: Hydrogenimonas sp. MAG (Prokaryotes > Bacteria > Campylobacterota > Hydrogenimonas)
Genes are placed on KEGG's reference pathway by orthology. The organism may not use every step.

## Genes
NNO_1903: chaperone protein HtpG [K04079]
NNO_2083: heat shock protein Hsp20 [K13993]

The pathway described above: Protein processing in endoplasmic reticulum - Hydrogenimonas sp. MAG
KEGG pathway hyo04141
Class: Genetic Information Processing > Folding, sorting and degradation
